ABC transporters - Sphaerodactylus townsendi (Townsend's least gecko)
KEGG pathway stow02010
Organism: Sphaerodactylus townsendi (Townsend's least gecko) (Eukaryotes > Animals > Reptiles > Squamata)
The steps and any description are KEGG's general ones. This genome's genes are matched to them by orthology.
Class: Environmental Information Processing > Membrane transport

The ATP-binding cassette (ABC) transporters form one of the largest known protein families, and are widespread in bacteria, archaea, and eukaryotes. They couple ATP hydrolysis to active transport of a wide variety of substrates such as ions, sugars, lipids, sterols, peptides, proteins, and drugs. The structure of a prokaryotic ABC transporter usually consists of three components; typically two integral membrane proteins each having six transmembrane segments, two peripheral proteins that bind and hydrolyze ATP, and a periplasmic (or lipoprotein) substrate-binding protein. Many of the genes for the three components form operons as in fact observed in many bacterial and archaeal genomes. On the other hand, in a typical eukaryotic ABC transporter, the membrane spanning protein and the ATP-binding protein are fused, forming a multi-domain protein with the membrane-spanning domain (MSD) and the nucleotide-binding domain (NBD).

## Genes
- CFTR (125434845): cystic fibrosis transmembrane conductance regulator [K05031; EC 5.6.1.6]
- ABCC8 (125426709): LOW QUALITY PROTEIN: ATP-binding cassette sub-family C member 8 [K05032]
- ABCC9 (125434310): ATP-binding cassette sub-family C member 9 isoform X1 [K05033]
- ABCA7 (125433286): LOW QUALITY PROTEIN: phospholipid-transporting ATPase ABCA7 [K05641]
- ABCA1 (125436299): LOW QUALITY PROTEIN: phospholipid-transporting ATPase ABCA1 [K05641]
- ABCA2 (125441439): ATP-binding cassette sub-family A member 2 [K05642]
- ABCA3 (125431854): phospholipid-transporting ATPase ABCA3 [K05643]
- ABCA4 (125432568): retinal-specific phospholipid-transporting ATPase ABCA4 [K05644]
- ABCA12 (125425839): glucosylceramide transporter ABCA12 [K05646]
- ABCA5 (125428374): cholesterol transporter ABCA5 isoform X1 [K05648]
- 125428986: ABC-type organic anion transporter ABCA8-like isoform X1 [K05651]
- TAP1 (125428884): antigen peptide transporter 1 [K05653; EC 7.4.2.14]
- TAP2 (125428578): antigen peptide transporter 2 [K05654; EC 7.4.2.14]
- ABCB8 (125440672): mitochondrial potassium channel ATP-binding subunit [K05655]
- ABCB9 (125442497): ABC-type oligopeptide transporter ABCB9 [K05656]
- ABCB10 (125427214): ATP-binding cassette sub-family B member 10, mitochondrial isoform X1 [K05657]
- ABCB1 (125440773): ATP-dependent translocase ABCB1 isoform X1 [K05659; EC 7.6.2.2]
- ABCB5 (125441154): ATP-binding cassette sub-family B member 5 [K05660]
- ABCB6 (125426616): ATP-binding cassette sub-family B member 6 isoform X1 [K05661]
- ABCB7 (125442936): iron-sulfur clusters transporter ABCB7, mitochondrial isoform X1 [K05662]
- ABCB11 (125427050): bile salt export pump isoform X1 [K05664]
- 125430864: multidrug resistance-associated protein 1-like isoform X1 [K05665; EC 7.6.2.3]
- ABCC2 (125437754): ATP-binding cassette sub-family C member 2 [K05666]
- ABCC3 (125427860): ATP-binding cassette sub-family C member 3 [K05667]
- ABCC5 (125438531): ATP-binding cassette sub-family C member 5 [K05668]
- 125431416: ATP-binding cassette sub-family C member 6-like [K05669]
- 125430814: multidrug resistance-associated protein 1-like isoform X1 [K05670]
- ABCC4 (125431782): ATP-binding cassette sub-family C member 4 isoform X1 [K05673]
- ABCC10 (125425976): ATP-binding cassette sub-family C member 10 [K05674]
- ABCD1 (125429318): ATP-binding cassette sub-family D member 1 [K05675; EC 7.6.2.4]
- ABCD2 (125434770): ATP-binding cassette sub-family D member 2 [K05676; EC 7.6.2.4]
- ABCD3 (125432920): ATP-binding cassette sub-family D member 3 [K05677; EC 7.6.2.4]
- ABCD4 (125426524): lysosomal cobalamin transporter ABCD4 isoform X1 [K05678; EC 7.6.2.8]
- ABCG1 (125431169): ATP-binding cassette sub-family G member 1 isoform X1 [K05679]
- 125444005: LOW QUALITY PROTEIN: ATP-binding cassette subfamily G member 4-like [K05680]
- 125438171: broad substrate specificity ATP-binding cassette transporter ABCG2-like [K05681]
- 125439636: broad substrate specificity ATP-binding cassette transporter ABCG2-like [K05681]
- 125440026: broad substrate specificity ATP-binding cassette transporter ABCG2-like isoform X1 [K05681]
- ABCG5 (125437363): ATP-binding cassette sub-family G member 5 [K05683]
- ABCG8 (125437347): ATP-binding cassette sub-family G member 8 [K05684]
- 125436283: gallinacin-14-like [K23125]
